# Mismatch repair - Halomonas binhaiensis
KEGG pathway hbh03430
Organism: Halomonas binhaiensis (Prokaryotes > Bacteria > other Gammaproteobacteria > Halomonas)
Derived from the reference map by orthology, which does not show that the pathway is active here.
Class: Genetic Information Processing > Replication and repair

DNA mismatch repair (MMR) is a highly conserved biological pathway that plays a key role in maintaining genomic stability. MMR corrects DNA mismatches generated during DNA replication, thereby preventing mutations from becoming permanent in dividing cells. MMR also suppresses homologous recombination and was recently shown to play a role in DNA damage signaling. Defects in MMR are associated with genome-wide instability, predisposition to certain types of cancer including HNPCC, resistance to certain chemotherapeutic agents, and abnormalities in meiosis and sterility in mammalian systems. The Escherichia coli MMR pathway has been extensively studied and is well characterized. In E. coli, the mismatch-activated MutS-MutL-ATP complex licenses MutH to incise the nearest unmethylated GATC sequence. UvrD and an exonuclease generate a gap. This gap is filled by pol III and DNA ligase. The GATC sites are then methylated by Dam. Several human MMR proteins have been identified based on their homology to E. coli MMR proteins. These include human homologs of MutS and MutL. Although E. coli MutS and MutL proteins are homodimers, human MutS and MutL homologs are heterodimers. The role of hemimethylated dGATC sites as a signal for strand discrimination is not conserved from E. coli to human. Human MMR is presumed to be nick-directed in vivo, and is thought to discriminate daughter and template strands using a strand-specific nick.

Genes:
* mutS (E4T21_17180): DNA mismatch repair protein MutS [K03555]
* mutL (E4T21_04870): DNA mismatch repair endonuclease MutL [K03572]
* uvrD (E4T21_20655): DNA helicase II [K03657; EC 5.6.2.4]
* sbcB (E4T21_18555): exodeoxyribonuclease I [K01141; EC 3.1.11.1]
* E4T21_16935: exodeoxyribonuclease VII large subunit [K03601; EC 3.1.11.6]
* E4T21_00175: exodeoxyribonuclease VII small subunit [K03602; EC 3.1.11.6]
* E4T21_18470: DHH family phosphoesterase [K07462; EC 3.1.-.-]
* ssb (E4T21_02020): single-stranded DNA-binding protein [K03111]
* dnaE (E4T21_03020): DNA polymerase III subunit alpha [K02337; EC 2.7.7.7]
* dnaN (E4T21_20385): DNA polymerase III subunit beta [K02338; EC 2.7.7.7]
* dnaX (E4T21_06715): DNA polymerase III subunit gamma/tau [K02343; EC 2.7.7.7]
* E4T21_08305: DNA polymerase III subunit delta [K02340; EC 2.7.7.7]
* E4T21_07410: DNA polymerase III subunit delta' [K02341; EC 2.7.7.7]
* dnaQ (E4T21_08990): DNA polymerase III subunit epsilon [K02342; EC 2.7.7.7]
* E4T21_15285: 3'-5' exonuclease [K02342; EC 2.7.7.7]
* E4T21_17260: 3'-5' exonuclease [K02342; EC 2.7.7.7]
* E4T21_18035: DNA polymerase III subunit chi [K02339; EC 2.7.7.7]
* ligA (E4T21_17020): NAD-dependent DNA ligase LigA [K01972; EC 6.5.1.2]
* ligB (E4T21_18820): NAD-dependent DNA ligase LigB [K01972; EC 6.5.1.2]
